Clusters of the STRING functional association network
Organism: Pseudomonas aeruginosa
Each line gives the genes, then the name.

rpmF (50S ribosomal protein L32); rpsD (30S ribosomal protein S4); rplM (50S ribosomal protein L13); rpmA (50S ribosomal protein L27); rplU (50S ribosomal protein L21); rpsO (30S ribosomal protein S15) -> Mixed, incl. Zinc-binding ribosomal protein, and Positive regulation of translation
ilvA1 (Threonine dehydratase, biosynthetic); ilvD (Dihydroxy-acid dehydratase); PA0851 (Hypothetical protein); fumC2 (Fumarate hydratase); ldhA (D-lactate dehydrogenase (fermentative)); ilvA2 (Threonine dehydratase, biosynthetic); ppsA (Phosphoenolpyruvate synthase); PA2035 (Probable decarboxylase); PA2108 (Probable decarboxylase); lldA (L-lactate dehydrogenase); PA2683 (Probable serine/threonine dehydratase, degradative); leuB (3-isopropylmalate dehydrogenase); leuD (3-isopropylmalate dehydratase small subunit); leuC (3-isopropylmalate dehydratase large subunit); mqoA (Malate:quinone oxidoreductase); maeA (Probable malic enzyme); ppc (Phosphoenolpyruvate carboxylase); leuA (2-isopropylmalate synthase); PA4180 (Probable acetolactate synthase large subunit); purU1 (Formyltetrahydrofolate deformylase); pykA (Pyruvate kinase II); PA4333 (Probable fumarase); mqoB (Malate:quinone oxidoreductase); ilvC (Ketol-acid reductoisomerase); ilvH (Acetolactate synthase isozyme III small subunit); ilvI (Acetolactate synthase large subunit); PA4872 (Hypothetical protein); ilvE (Branched-chain amino acid transferase); PA5046 (Malic enzyme); pckA (Phosphoenolpyruvate carboxykinase); poxB (Pyruvate dehydrogenase (cytochrome)); PA5435 (Probable transcarboxylase subunit); PA5436 (Probable biotin carboxylase subunit of a transcarboxylase) -> Valine, leucine and isoleucine biosynthesis, and Pyruvate metabolism
fumC2 (Fumarate hydratase); ldhA (D-lactate dehydrogenase (fermentative)); ppsA (Phosphoenolpyruvate synthase); PA2108 (Probable decarboxylase); lldA (L-lactate dehydrogenase); mqoA (Malate:quinone oxidoreductase); maeA (Probable malic enzyme); ppc (Phosphoenolpyruvate carboxylase); purU1 (Formyltetrahydrofolate deformylase); pykA (Pyruvate kinase II); PA4333 (Probable fumarase); mqoB (Malate:quinone oxidoreductase); PA4872 (Hypothetical protein); PA5046 (Malic enzyme); pckA (Phosphoenolpyruvate carboxykinase); poxB (Pyruvate dehydrogenase (cytochrome)); PA5435 (Probable transcarboxylase subunit); PA5436 (Probable biotin carboxylase subunit of a transcarboxylase) -> Pyruvate metabolism
ldhA (D-lactate dehydrogenase (fermentative)); ppsA (Phosphoenolpyruvate synthase); PA2108 (Probable decarboxylase); lldA (L-lactate dehydrogenase); ppc (Phosphoenolpyruvate carboxylase); pykA (Pyruvate kinase II); PA4872 (Hypothetical protein); PA5046 (Malic enzyme); pckA (Phosphoenolpyruvate carboxykinase); poxB (Pyruvate dehydrogenase (cytochrome)); PA5435 (Probable transcarboxylase subunit); PA5436 (Probable biotin carboxylase subunit of a transcarboxylase) -> Pyruvate metabolism
ldhA (D-lactate dehydrogenase (fermentative)); lldA (L-lactate dehydrogenase); pykA (Pyruvate kinase II); PA4872 (Hypothetical protein); PA5046 (Malic enzyme) -> Lactate dehydrogenase activity, and Pyruvate kinase
ppsA (Phosphoenolpyruvate synthase); ppc (Phosphoenolpyruvate carboxylase); pckA (Phosphoenolpyruvate carboxykinase); PA5435 (Probable transcarboxylase subunit); PA5436 (Probable biotin carboxylase subunit of a transcarboxylase) -> Phosphoenolpyruvate carboxykinase activity, and Biotin carboxylase activity
fumC2 (Fumarate hydratase); mqoA (Malate:quinone oxidoreductase); maeA (Probable malic enzyme); PA4333 (Probable fumarase); mqoB (Malate:quinone oxidoreductase) -> Malate dehydrogenase activity, and Fumarate hydratase activity
ilvA1 (Threonine dehydratase, biosynthetic); ilvD (Dihydroxy-acid dehydratase); PA0851 (Hypothetical protein); ilvA2 (Threonine dehydratase, biosynthetic); PA2035 (Probable decarboxylase); leuB (3-isopropylmalate dehydrogenase); leuD (3-isopropylmalate dehydratase small subunit); leuC (3-isopropylmalate dehydratase large subunit); leuA (2-isopropylmalate synthase); PA4180 (Probable acetolactate synthase large subunit); ilvC (Ketol-acid reductoisomerase); ilvH (Acetolactate synthase isozyme III small subunit); ilvI (Acetolactate synthase large subunit); ilvE (Branched-chain amino acid transferase) -> Valine, leucine and isoleucine biosynthesis
leuB (3-isopropylmalate dehydrogenase); leuD (3-isopropylmalate dehydratase small subunit); leuC (3-isopropylmalate dehydratase large subunit); leuA (2-isopropylmalate synthase); ilvC (Ketol-acid reductoisomerase); ilvH (Acetolactate synthase isozyme III small subunit); ilvI (Acetolactate synthase large subunit) -> Leucine biosynthesis, and Valine biosynthetic process
rpiA (Ribose 5-phosphate isomerase); tktA (Transketolase); pgk (Phosphoglycerate kinase); fda (Fructose-1,6-bisphosphate aldolase); rpe (Ribulose-phosphate 3-epimerase); rbsK (Ribokinase); PA2323 (Probable glyceraldehyde-3-phosphate dehydrogenase); tal (Transaldolase); PA3001 (Probable glyceraldehyde-3-phosphate dehydrogenase); eda (2-keto-3-deoxy-6-phosphogluconate aldolase); pgl (6-phosphogluconolactonase); zwf (Glucose-6-phosphate 1-dehydrogenase); glk (Glucokinase); edd (Phosphogluconate dehydratase); gapA (Glyceraldehyde 3-phosphate dehydrogenase); eno (Enolase); prs (Ribose-phosphate pyrophosphokinase); pgi (Glucose-6-phosphate isomerase); tpiA (Triosephosphate isomerase); fbp (Fructose-1,6-bisphosphatase); pgm (Phosphoglycerate mutase); algC (Phosphomannomutase AlgC); zwf-2 (Probable glucose-6-phosphate dehydrogenase) -> Pentose phosphate pathway, and Glycolysis
tktA (Transketolase); pgk (Phosphoglycerate kinase); fda (Fructose-1,6-bisphosphate aldolase); PA2323 (Probable glyceraldehyde-3-phosphate dehydrogenase); tal (Transaldolase); PA3001 (Probable glyceraldehyde-3-phosphate dehydrogenase); eda (2-keto-3-deoxy-6-phosphogluconate aldolase); pgl (6-phosphogluconolactonase); zwf (Glucose-6-phosphate 1-dehydrogenase); glk (Glucokinase); edd (Phosphogluconate dehydratase); gapA (Glyceraldehyde 3-phosphate dehydrogenase); eno (Enolase); pgi (Glucose-6-phosphate isomerase); tpiA (Triosephosphate isomerase); fbp (Fructose-1,6-bisphosphatase); pgm (Phosphoglycerate mutase); zwf-2 (Probable glucose-6-phosphate dehydrogenase) -> Glucose metabolic process, and Glucose 6-phosphate metabolic process
tktA (Transketolase); pgk (Phosphoglycerate kinase); fda (Fructose-1,6-bisphosphate aldolase); PA2323 (Probable glyceraldehyde-3-phosphate dehydrogenase); tal (Transaldolase); PA3001 (Probable glyceraldehyde-3-phosphate dehydrogenase); gapA (Glyceraldehyde 3-phosphate dehydrogenase); eno (Enolase); pgi (Glucose-6-phosphate isomerase); tpiA (Triosephosphate isomerase); fbp (Fructose-1,6-bisphosphatase); pgm (Phosphoglycerate mutase) -> Glucose metabolic process, and Pentose-phosphate shunt
pgk (Phosphoglycerate kinase); PA3001 (Probable glyceraldehyde-3-phosphate dehydrogenase); gapA (Glyceraldehyde 3-phosphate dehydrogenase); pgi (Glucose-6-phosphate isomerase); tpiA (Triosephosphate isomerase) -> Glyceraldehyde-3-phosphate dehydrogenase, type I, and Gluconeogenesis
eda (2-keto-3-deoxy-6-phosphogluconate aldolase); pgl (6-phosphogluconolactonase); zwf (Glucose-6-phosphate 1-dehydrogenase); glk (Glucokinase); edd (Phosphogluconate dehydratase); zwf-2 (Probable glucose-6-phosphate dehydrogenase) -> Pentose-phosphate shunt, oxidative branch, and KDPG/KHG aldolase
rpiA (Ribose 5-phosphate isomerase); rpe (Ribulose-phosphate 3-epimerase); rbsK (Ribokinase); prs (Ribose-phosphate pyrophosphokinase); algC (Phosphomannomutase AlgC) -> Pentose metabolic process, and Phosphomannomutase activity
glcB (Malate synthase G); gph1 (Probable phosphoglycolate phosphatase); pykF (Pyruvate kinase I); PA1499 (Conserved hypothetical protein); PA1500 (Probable oxidoreductase); PA1501 (Conserved hypothetical protein); gcl (Glyoxylate carboligase); PA1503 (Hypothetical protein); aceA (Isocitrate lyase); PA3131 (Probable aldolase); PA3896 (Probable 2-hydroxyacid dehydrogenase); hprA (Glycerate dehydrogenase); PA4769 (Probable transcriptional regulator); lldP (L-lactate permease); lldD (L-lactate dehydrogenase); PA4772 (Probable ferredoxin); PA5120 (Hypothetical protein); PA5352 (Conserved hypothetical protein); glcF (Glycolate oxidase subunit GlcF); glcE (Glycolate oxidase subunit GlcE); glcD (Glycolate oxidase subunit GlcD); glcC (Transcriptional regulator GlcC) -> Mixed, incl. Glyoxylate metabolic process, and Lactate dehydrogenase activity
glcB (Malate synthase G); gph1 (Probable phosphoglycolate phosphatase); pykF (Pyruvate kinase I); PA1499 (Conserved hypothetical protein); PA1500 (Probable oxidoreductase); PA1501 (Conserved hypothetical protein); gcl (Glyoxylate carboligase); PA1503 (Hypothetical protein); aceA (Isocitrate lyase); PA3131 (Probable aldolase); PA3896 (Probable 2-hydroxyacid dehydrogenase); hprA (Glycerate dehydrogenase); PA5352 (Conserved hypothetical protein); glcF (Glycolate oxidase subunit GlcF); glcE (Glycolate oxidase subunit GlcE); glcD (Glycolate oxidase subunit GlcD); glcC (Transcriptional regulator GlcC) -> Mixed, incl. Glyoxylate metabolic process, and Corrinoid adenosyltransferase PduO/GlcC-like
glcB (Malate synthase G); gph1 (Probable phosphoglycolate phosphatase); aceA (Isocitrate lyase); PA3131 (Probable aldolase); PA3896 (Probable 2-hydroxyacid dehydrogenase); hprA (Glycerate dehydrogenase); PA5352 (Conserved hypothetical protein); glcF (Glycolate oxidase subunit GlcF); glcE (Glycolate oxidase subunit GlcE); glcD (Glycolate oxidase subunit GlcD); glcC (Transcriptional regulator GlcC) -> Glyoxylate and dicarboxylate metabolism
PA5352 (Conserved hypothetical protein); glcF (Glycolate oxidase subunit GlcF); glcE (Glycolate oxidase subunit GlcE); glcD (Glycolate oxidase subunit GlcD); glcC (Transcriptional regulator GlcC) -> FAD-linked oxidase-like, C-terminal, and 4Fe-4S dicluster domain
pykF (Pyruvate kinase I); PA1499 (Conserved hypothetical protein); PA1500 (Probable oxidoreductase); PA1501 (Conserved hypothetical protein); gcl (Glyoxylate carboligase) -> Glyoxylate metabolic process, and Pyruvate kinase
PA4769 (Probable transcriptional regulator); lldP (L-lactate permease); lldD (L-lactate dehydrogenase); PA4772 (Probable ferredoxin); PA5120 (Hypothetical protein) -> Lactate dehydrogenase activity, and Organic hydroxy compound transport
gabD (Succinate-semialdehyde dehydrogenase); gabT (4-aminobutyrate aminotransferase); spuI (Probable glutamine synthetase); spuA (Probable glutamine amidotransferase); spuB (Probable glutamine synthetase); spuC (Putrescine aminotransferase); proC (Pyrroline-5-carboxylate reductase); putA (Proline dehydrogenase PutA); putP (Sodium/proline symporter PutP); PA1027 (Probable aldehyde dehydrogenase); PA1565 (Probable oxidoreductase); PA1566 (Conserved hypothetical protein); glsA (Conserved hypothetical protein); PA2040 (Probable glutamine synthetase); PA3039 (Probable transporter); gdhB (NAD-dependent glutamate dehydrogenase); PA3356 (Conserved hypothetical protein); glnD (protein-PII uridylyltransferase); spdH (Spermidine dehydrogenase, SpdH); proA (Gamma-glutamyl phosphate reductase); proB (Glutamate 5-kinase); gdhA (Glutamate dehydrogenase); murI (Glutamate racemase); PA4899 (Probable aldehyde dehydrogenase); PA4908 (Hypothetical protein); glnE (Glutamate-ammonia-ligase adenylyltransferase); gltD (Glutamate synthase small chain); gltB (Glutamate synthase large chain precursor); PA5080 (Prolyl aminopeptidase); glnA (Glutamine synthetase); ntrB (Two-component sensor NtrB); ntrC (Two-component response regulator NtrC); amtB (Ammonium transporter AmtB); glnK (Nitrogen regulatory protein P-II 2); PA5312 (Probable aldehyde dehydrogenase); PA5521 (Probable short-chain dehydrogenase); PA5522 (Probable glutamine synthetase); PA5523 (Probable aminotransferase); PA5524 (Probable short-chain dehydrogenase); PA5525 (Probable transcriptional regulator) -> Mixed, incl. Glutamine family amino acid biosynthetic process, and Arginine and proline metabolism
gabD (Succinate-semialdehyde dehydrogenase); gabT (4-aminobutyrate aminotransferase); spuI (Probable glutamine synthetase); spuA (Probable glutamine amidotransferase); spuB (Probable glutamine synthetase); spuC (Putrescine aminotransferase); proC (Pyrroline-5-carboxylate reductase); putA (Proline dehydrogenase PutA); putP (Sodium/proline symporter PutP); PA1027 (Probable aldehyde dehydrogenase); PA1565 (Probable oxidoreductase); PA1566 (Conserved hypothetical protein); glsA (Conserved hypothetical protein); PA2040 (Probable glutamine synthetase); PA3039 (Probable transporter); gdhB (NAD-dependent glutamate dehydrogenase); PA3356 (Conserved hypothetical protein); glnD (protein-PII uridylyltransferase); spdH (Spermidine dehydrogenase, SpdH); proA (Gamma-glutamyl phosphate reductase); proB (Glutamate 5-kinase); gdhA (Glutamate dehydrogenase); murI (Glutamate racemase); PA4899 (Probable aldehyde dehydrogenase); PA4908 (Hypothetical protein); glnE (Glutamate-ammonia-ligase adenylyltransferase); gltD (Glutamate synthase small chain); gltB (Glutamate synthase large chain precursor); PA5080 (Prolyl aminopeptidase); glnA (Glutamine synthetase); ntrB (Two-component sensor NtrB); ntrC (Two-component response regulator NtrC); amtB (Ammonium transporter AmtB); glnK (Nitrogen regulatory protein P-II 2); PA5312 (Probable aldehyde dehydrogenase) -> Mixed, incl. Glutamine family amino acid biosynthetic process, and Regulation of nitrogen utilization
gabD (Succinate-semialdehyde dehydrogenase); gabT (4-aminobutyrate aminotransferase); spuI (Probable glutamine synthetase); spuA (Probable glutamine amidotransferase); spuB (Probable glutamine synthetase); spuC (Putrescine aminotransferase); PA1027 (Probable aldehyde dehydrogenase); PA1565 (Probable oxidoreductase); PA1566 (Conserved hypothetical protein); glsA (Conserved hypothetical protein); PA2040 (Probable glutamine synthetase); PA3039 (Probable transporter); gdhB (NAD-dependent glutamate dehydrogenase); PA3356 (Conserved hypothetical protein); glnD (protein-PII uridylyltransferase); spdH (Spermidine dehydrogenase, SpdH); gdhA (Glutamate dehydrogenase); murI (Glutamate racemase); PA4899 (Probable aldehyde dehydrogenase); glnE (Glutamate-ammonia-ligase adenylyltransferase); gltD (Glutamate synthase small chain); gltB (Glutamate synthase large chain precursor); glnA (Glutamine synthetase); ntrB (Two-component sensor NtrB); ntrC (Two-component response regulator NtrC); amtB (Ammonium transporter AmtB); glnK (Nitrogen regulatory protein P-II 2); PA5312 (Probable aldehyde dehydrogenase) -> Mixed, incl. Polyamine catabolic process, and Alanine, aspartate and glutamate metabolism
gabD (Succinate-semialdehyde dehydrogenase); gabT (4-aminobutyrate aminotransferase); spuI (Probable glutamine synthetase); spuA (Probable glutamine amidotransferase); spuB (Probable glutamine synthetase); spuC (Putrescine aminotransferase); PA1027 (Probable aldehyde dehydrogenase); PA1565 (Probable oxidoreductase); PA1566 (Conserved hypothetical protein); glsA (Conserved hypothetical protein); PA2040 (Probable glutamine synthetase); gdhB (NAD-dependent glutamate dehydrogenase); PA3356 (Conserved hypothetical protein); spdH (Spermidine dehydrogenase, SpdH); gdhA (Glutamate dehydrogenase); murI (Glutamate racemase); PA4899 (Probable aldehyde dehydrogenase); gltD (Glutamate synthase small chain); gltB (Glutamate synthase large chain precursor); glnA (Glutamine synthetase); PA5312 (Probable aldehyde dehydrogenase) -> Mixed, incl. Polyamine catabolic process, and Glutamate biosynthetic process
spuI (Probable glutamine synthetase); glsA (Conserved hypothetical protein); PA2040 (Probable glutamine synthetase); gdhB (NAD-dependent glutamate dehydrogenase); PA3356 (Conserved hypothetical protein); gdhA (Glutamate dehydrogenase); murI (Glutamate racemase); gltD (Glutamate synthase small chain); gltB (Glutamate synthase large chain precursor); glnA (Glutamine synthetase) -> Ammonia ligase activity, and Glutamate biosynthetic process
gdhB (NAD-dependent glutamate dehydrogenase); gdhA (Glutamate dehydrogenase); gltD (Glutamate synthase small chain); gltB (Glutamate synthase large chain precursor); glnA (Glutamine synthetase) -> Nitrogen utilization, and Glutamate dehydrogenase [NAD(P)+] activity
spuC (Putrescine aminotransferase); PA1027 (Probable aldehyde dehydrogenase); spdH (Spermidine dehydrogenase, SpdH); PA4899 (Probable aldehyde dehydrogenase); PA5312 (Probable aldehyde dehydrogenase) -> Ascorbate and aldarate metabolism, and Putrescine catabolic process
glnD (protein-PII uridylyltransferase); ntrB (Two-component sensor NtrB); ntrC (Two-component response regulator NtrC); amtB (Ammonium transporter AmtB); glnK (Nitrogen regulatory protein P-II 2) -> Regulation of nitrogen utilization, and Ammonium Transporter Family
proC (Pyrroline-5-carboxylate reductase); putA (Proline dehydrogenase PutA); putP (Sodium/proline symporter PutP); proA (Gamma-glutamyl phosphate reductase); proB (Glutamate 5-kinase); PA4908 (Hypothetical protein); PA5080 (Prolyl aminopeptidase) -> Proline metabolic process, and Peptidase S33
PA5521 (Probable short-chain dehydrogenase); PA5522 (Probable glutamine synthetase); PA5523 (Probable aminotransferase); PA5524 (Probable short-chain dehydrogenase); PA5525 (Probable transcriptional regulator) -> Fatty acid elongation, and Ammonia ligase activity
PA0529 (Conserved hypothetical protein); PA0530 (Probable class III pyridoxal phosphate-dependent aminotransferase); PA0531 (Probable glutamine amidotransferase); argC (N-acetyl-gamma-glutamyl-phosphate reductase); PA1194 (Probable amino acid permease); PA1195 (Hypothetical protein); argG (Argininosuccinate synthase); argF (Ornithine carbamoyltransferase, anabolic); dauB (NAD(P)H-dependent anabolic L-arginine dehydrogenase, DauB); dauA (FAD-dependent catabolic D-arginine dehydrogenase, DauA); dauR (Transcriptional regulator of the dauBAR operon, DauR); argJ (Glutamate N-acetyltransferase); arcD (Arginine/ornithine antiporter); arcA (Arginine deiminase); arcB (Ornithine carbamoyltransferase, catabolic); arcC (Carbamate kinase); argA (N-acetylglutamate synthase); argE (Acetylornithine deacetylase); argH (Argininosuccinate lyase); argB (Acetylglutamate kinase); PA5390 (Probable peptidic bond hydrolase) -> Arginine biosynthetic process, and Arginine deiminase pathway
argC (N-acetyl-gamma-glutamyl-phosphate reductase); PA1194 (Probable amino acid permease); PA1195 (Hypothetical protein); argG (Argininosuccinate synthase); argF (Ornithine carbamoyltransferase, anabolic); argJ (Glutamate N-acetyltransferase); arcD (Arginine/ornithine antiporter); arcA (Arginine deiminase); arcB (Ornithine carbamoyltransferase, catabolic); arcC (Carbamate kinase); argA (N-acetylglutamate synthase); argE (Acetylornithine deacetylase); argH (Argininosuccinate lyase); argB (Acetylglutamate kinase); PA5390 (Probable peptidic bond hydrolase) -> Arginine biosynthetic process, and Arginine deiminase pathway
argC (N-acetyl-gamma-glutamyl-phosphate reductase); argG (Argininosuccinate synthase); argJ (Glutamate N-acetyltransferase); argA (N-acetylglutamate synthase); argH (Argininosuccinate lyase); argB (Acetylglutamate kinase) -> Arginine biosynthesis
PA1194 (Probable amino acid permease); PA1195 (Hypothetical protein); arcD (Arginine/ornithine antiporter); arcA (Arginine deiminase); arcB (Ornithine carbamoyltransferase, catabolic); arcC (Carbamate kinase) -> Arginine deiminase pathway, and Amino acid antiporter
aruC (N-succinylglutamate 5-semialdehyde dehydrogenase); aruF (Arginine/ornithine succinyltransferase AI subunit); aruG (Arginine/ornithine succinyltransferase AII subunit); aruD (Succinylglutamate 5-semialdehyde dehydrogenase); aruB (Succinylarginine dihydrolase); PA0900 (Hypothetical protein); aruE (Succinylglutamate desuccinylase); ldcA (Lysine-specific pyridoxal 5'-phosphate-dependent carboxylase, LdcA); PA1819 (Probable amino acid permease); PA2831 (Conserved hypothetical protein) -> Arginine catabolic process to succinate, and Zinc carboxypeptidase
aruF (Arginine/ornithine succinyltransferase AI subunit); aruG (Arginine/ornithine succinyltransferase AII subunit); aruD (Succinylglutamate 5-semialdehyde dehydrogenase); aruB (Succinylarginine dihydrolase); aruE (Succinylglutamate desuccinylase) -> Arginine catabolic process to succinate
ahpC (Alkyl hydroperoxide reductase subunit C); ahpF (Alkyl hydroperoxide reductase subunit F); PA0164 (Probable gamma-glutamyltranspeptidase); PA0361 (Probable gamma-glutamyltranspeptidase precursor); gshB (Glutathione synthetase); PA0473 (Probable glutathione S-transferase); PA0474 (Hypothetical protein); gloA2 (Lactoylglutathione lyase); PA0832 (Conserved hypothetical protein); PA0838 (Probable glutathione peroxidase); PA0848 (Probable alkyl hydroperoxide reductase); trxB2 (Thioredoxin reductase 2); PA1033 (Probable glutathione S-transferase); hchA (Conserved hypothetical protein); PA1234 (Hypothetical protein); PA1287 (Probable glutathione peroxidase); PA1466 (Hypothetical protein); PA1653 (Probable transcriptional regulator); PA1654 (Probable aminotransferase); PA1655 (Probable glutathione S-transferase); gloB (Probable hydroxyacylglutathione hydrolase); PA1890 (Probable glutathione S-transferase); gor (Glutathione reductase); katE (Catalase HPII); PA2181 (Hypothetical protein); tpx (Thiol peroxidase); trxB1 (Thioredoxin reductase 1); PA2694 (Probable thioredoxin); PA2813 (Probable glutathione S-transferase); PA2821 (Probable glutathione S-transferase); ospR (OspR); PA2826 (Probable glutathione peroxidase); msrB (Conserved hypothetical protein); ohrR (OhrR); ohr (Organic hydroperoxide resistance protein); PA3035 (Probable glutathione S-transferase); pepN (Product name confidence: Class 2 (High similarity to functionally stud); PA3237 (Hypothetical protein); PA3287 (Conserved hypothetical protein); dsdA (D-serine dehydratase); gloA1 (Lactoylglutathione lyase); PA3529 (Probable peroxidase); pepA (Leucine aminopeptidase); katA (Catalase); sodB (Superoxide dismutase); PA4401 (Probable glutathione S-transferase); PA4595 (Probable ATP-binding component of ABC transporter); katB (Catalase); dipZ (Thiol:disulfide interchange protein DipZ); msrA (Peptide methionine sulfoxide reductase); gloA3 (Lactoylglutathione lyase); gshA (Glutamate--cysteine ligase); trxA (Thioredoxin); PA5245 (Conserved hypothetical protein); PA5342 (Probable transcriptional regulator); PA5343 (Hypothetical protein); oxyR (OxyR); recG (ATP-dependent DNA helicase RecG); sdaB (L-serine dehydratase) -> Mixed, incl. Glutathione metabolism, and Response to oxidative stress
ahpC (Alkyl hydroperoxide reductase subunit C); ahpF (Alkyl hydroperoxide reductase subunit F); PA0164 (Probable gamma-glutamyltranspeptidase); PA0361 (Probable gamma-glutamyltranspeptidase precursor); gshB (Glutathione synthetase); PA0838 (Probable glutathione peroxidase); PA0848 (Probable alkyl hydroperoxide reductase); trxB2 (Thioredoxin reductase 2); PA1033 (Probable glutathione S-transferase); PA1234 (Hypothetical protein); PA1287 (Probable glutathione peroxidase); PA1466 (Hypothetical protein); PA1653 (Probable transcriptional regulator); PA1654 (Probable aminotransferase); PA1655 (Probable glutathione S-transferase); PA1890 (Probable glutathione S-transferase); gor (Glutathione reductase); katE (Catalase HPII); PA2181 (Hypothetical protein); tpx (Thiol peroxidase); trxB1 (Thioredoxin reductase 1); PA2694 (Probable thioredoxin); PA2813 (Probable glutathione S-transferase); PA2821 (Probable glutathione S-transferase); ospR (OspR); PA2826 (Probable glutathione peroxidase); msrB (Conserved hypothetical protein); ohrR (OhrR); ohr (Organic hydroperoxide resistance protein); PA3035 (Probable glutathione S-transferase); pepN (Product name confidence: Class 2 (High similarity to functionally stud); PA3237 (Hypothetical protein); PA3287 (Conserved hypothetical protein); PA3529 (Probable peroxidase); pepA (Leucine aminopeptidase); katA (Catalase); sodB (Superoxide dismutase); PA4401 (Probable glutathione S-transferase); PA4595 (Probable ATP-binding component of ABC transporter); katB (Catalase); dipZ (Thiol:disulfide interchange protein DipZ); msrA (Peptide methionine sulfoxide reductase); gshA (Glutamate--cysteine ligase); trxA (Thioredoxin); PA5342 (Probable transcriptional regulator); PA5343 (Hypothetical protein); oxyR (OxyR); recG (ATP-dependent DNA helicase RecG) -> Mixed, incl. Glutathione metabolism, and Response to reactive oxygen species
